Glycine cleavage in Duganella dendranthematis AF9R3

Genome GCF_012849375.1 (Betaproteobacteria); 5 of 5 orthologous groups present.

- GcvP1, Glycine cleavage system protein P (pyridoxal-binding), N-terminal domain (COG0403; EC 1.4.4.2): HH213_RS27575 (WP_169114405.1, 964 aa)
  N(6)-[(R)-lipoyl]-L-lysyl-[glycine-cleavage complex H protein] + glycine + H(+) = N(6)-[(R)-S(8)-aminomethyldihydrolipoyl]-L-lysyl-[glycine-cleavage complex H protein] + CO2
- GcvP2, Glycine cleavage system protein P (pyridoxal-binding), C-terminal domain (COG1003; EC 1.4.4.2): HH213_RS27575 (WP_169114405.1, 964 aa)
  N(6)-[(R)-lipoyl]-L-lysyl-[glycine-cleavage complex H protein] + glycine + H(+) = N(6)-[(R)-S(8)-aminomethyldihydrolipoyl]-L-lysyl-[glycine-cleavage complex H protein] + CO2
- GcvT, Glycine cleavage system protein T (aminomethyltransferase) (COG0404; EC 2.1.2.10): HH213_RS27565 (WP_169114404.1, 374 aa)
  N(6)-[(R)-S(8)-aminomethyldihydrolipoyl]-L-lysyl-[protein] + (6S)-5,6,7,8-tetrahydrofolate = N(6)-[(R)-dihydrolipoyl]-L-lysyl-[protein] + (6R)-5,10-methylene-5,6,7,8-tetrahydrofolate + NH4(+)
- GcvH, Glycine cleavage system protein H (lipoate-binding) (COG0509): HH213_RS27570 (WP_110849687.1, 126 aa)
- Lpd, Dihydrolipoyl dehydrogenase (COG1249; EC 1.8.1.4): HH213_RS02490 (WP_110849089.1, 476 aa), HH213_RS04965 (WP_169111135.1, 599 aa), HH213_RS10245 (WP_169112188.1, 480 aa)
  N(6)-[(R)-dihydrolipoyl]-L-lysyl-[protein] + NAD(+) = N(6)-[(R)-lipoyl]-L-lysyl-[protein] + NADH + H(+)
